Organism: Nitrosomonas eutropha C91. Proteins placed by automatic annotation (unreviewed entries).

Sub-pathway: UDP-alpha-D-glucuronate from UDP-alpha-D-glucose
Step 1 of 1: UDP-glucose 6-dehydrogenase (EC 1.1.1.22). Genes: Neut_1093 (Q0AH34)
  UDP-alpha-D-glucose + 2 NAD(+) + H2O = UDP-alpha-D-glucuronate + 2 NADH + 3 H(+) [RHEA:23596]

Pathway: UDP-alpha-D-glucuronate biosynthesis (nucleotide-sugar biosynthesis) in Nitrosomonas eutropha C91.
